UDP-alpha-D-glucuronate biosynthesis in Candidatus Fukatsuia symbiotica

Class: Nucleotide-sugar biosynthesis. Proteins placed by automatic annotation (unreviewed entries).

Sub-pathway: UDP-alpha-D-glucuronate from UDP-alpha-D-glucose
Step 1 of 1: UDP-glucose 6-dehydrogenase (EC 1.1.1.22). Genes: CCS41_00765 (A0A2U8I671)
  UDP-alpha-D-glucose + 2 NAD(+) + H2O = UDP-alpha-D-glucuronate + 2 NADH + 3 H(+) [RHEA:23596]
